Ergothioneine biosynthesis in Streptomyces gilvosporeus

Class: Amino-acid biosynthesis. Proteins placed by automatic annotation (unreviewed entries).

Member: glutamate--cysteine ligase (EC 6.3.2.2). Genes: egtA (B1H19_34885, A0A1V0U4N2)
  L-cysteine + L-glutamate + ATP = gamma-L-glutamyl-L-cysteine + ADP + phosphate + H(+) [RHEA:13285]
Member: L-histidine N(alpha)-methyltransferase (EC 2.1.1.44). Genes: egtD (B1H19_34870, A0A1V0U0J6)
  L-histidine + 3 S-adenosyl-L-methionine = hercynine + 3 S-adenosyl-L-homocysteine + 3 H(+) [RHEA:38471]
Member: gamma-glutamyl hercynylcysteine S-oxide synthase (EC 1.14.99.50). Genes: egtB (B1H19_34880, A0A1V0U0I1)
  gamma-L-glutamyl-L-cysteine + hercynine + O2 = gamma-L-glutamyl-hercynylcysteine S-oxide + H2O [RHEA:42672]
Member: gamma-glutamyl hercynylcysteine S-oxide hydrolase (EC 3.5.1.118). Genes: egtC (B1H19_34875, A0A1V0U165)
  gamma-L-glutamyl-hercynylcysteine S-oxide + H2O = S-(hercyn-2-yl)-L-cysteine S-oxide + L-glutamate [RHEA:42684]
